Path2Models BMID000000141315: Phenylpropanoid biosynthesis
Organism: Trichomonas vaginalis G3
1 reaction and 1 gene.
The model assigns no subsystems; reactions are grouped by the KEGG pathway of their KEGG reaction, so a group may be only a fragment of its pathway. Arrows are two-way because the pipeline did not curate directions.

- H2O + cis-beta-D-glucosyl-2-hydroxycinnamate <=> cis-2-coumarate + D-glucopyranose in the intracellular. beta-D-Glucosyl-2-coumarinate glucohydrolase (EC 3.2.1.21), encoded by TVAG_013450.